A KEGG organism pathway
Organism: Corticium candelabrum (Eukaryotes > Animals > other Metazoa > Poriferans)
The steps and any description are KEGG's general ones. This genome's genes are matched to them by orthology.
Only part of this genome's gene assignments is listed here.

## Interactions and regulation (reference wiring, genes placed by orthology)
* Key: -> activation, -| inhibition, => induced expression, =| repressed expression, --- binding, -+- dissociation, ..> indirect effect, -/- lost interaction, ... state change.
* 134193246 [MIOS] group (134193246 [MIOS], 134180305 [SEH1], 134190752 [WDR24], 134186431 [WDR59], 134197784 [SEC13]) -| 134180107 [DEPDC5]/134184870 [NPRL3]
* 134180107 [DEPDC5]/134184870 [NPRL3] -| 134196260 [RRAGA_B]
* 134196260 [RRAGA_B] --- 134197001 [RRAGC_D]
* AMP -> 134185607 [PRKAA]
* 134185607 [PRKAA] -> the complex of 134183878 [TSC2] + 134181016 [TBC1D7] (phosphorylation)
* 134185607 [PRKAA] -| 134182088 [MTOR] (phosphorylation)
* the complex of 134183878 [TSC2] + 134181016 [TBC1D7] -| 134194851 [RHEB]
* 134194851 [RHEB] -> 134182088 [MTOR]
* 134182088 [MTOR] --- 134184279 [MLST8]; 134184272 [TELO2]; 134190696 [TTI1]
* 134182088 [MTOR] -> 134187472 [CLIP1]; 134195605 [LPIN]; 134179844 [RPS6KB] (phosphorylation)
* 134182088 [MTOR] -| 134178579 [ULK2]; 134191308 [EIF4EBP1] (phosphorylation)
* 134184272 [TELO2] --- 134190696 [TTI1]
* 134179844 [RPS6KB] -> 134195146 [EIF4B]; 134191723 [RP-S6e] (phosphorylation)
* the complex of 134185539 [STK11] + 134178139 [STRADA] + 134196252 [CAB39] -> 134185607 [PRKAA] (phosphorylation)
* 134177460 [ATPeV1A] group (134177460 [ATPeV1A], 134193749 [ATPeV1B], 134181262 [ATPeV1C], 134180429 [ATPeV1D], 134196657 [ATPeV1E], 134194823 [ATPeV1F], 134190600 [ATPeV1G], 134184432 [ATPeV1H]) -> 134190116 [LAMTOR1] group (134190116 [LAMTOR1], 134183917 [LAMTOR2], 134194816 [LAMTOR3], 134196484 [LAMTOR4])
* 134190116 [LAMTOR1] group -> the complex of 134196260 [RRAGA_B] + 134197001 [RRAGC_D]
* the complex of 134196260 [RRAGA_B] + 134197001 [RRAGC_D] -> 134182088 [MTOR]
* 134181381 [FNIP2] -> the complex of 134196260 [RRAGA_B] + 134197001 [RRAGC_D]
* 134176539 [WNT7]/134195773 [WNT11] -> the complex of 134194382 [FZD2] + 134188887 [LRP5_6]
* the complex of 134194382 [FZD2] + 134188887 [LRP5_6] -> 134182087 [DVL]
* 134182087 [DVL] -| 134177823 [GSK3B]
* 134177823 [GSK3B] -> the complex of 134183878 [TSC2] + 134181016 [TBC1D7] (phosphorylation)
* 134194382 [FZD2] --- 134188887 [LRP5_6]
* 134183129 [DEPTOR] -| 134182088 [MTOR]
* 134195544 [BRAF] -> 134192601 [MAP2K1] (phosphorylation)
* 134192601 [MAP2K1] -> 134197020 [ERK] (phosphorylation)
* 134197020 [ERK] -> 134186711 [RPS6KA] (phosphorylation)
* 134197020 [ERK] -| the complex of 134183878 [TSC2] + 134181016 [TBC1D7] (phosphorylation)
* 134186711 [RPS6KA] -| the complex of 134183878 [TSC2] + 134181016 [TBC1D7] (phosphorylation)
* Phosphatidylinositol-3,4,5-trisphosphate -> 134184174 [PDPK1]
* 134184174 [PDPK1] -> 134198116 [AKT]/134198121 [AKT]/134198640 [AKT] (phosphorylation)
* 134198116 [AKT]/134198121 [AKT]/134198640 [AKT] -> 134183810 [IKBKA]
* 134198116 [AKT]/134198121 [AKT]/134198640 [AKT] -| the complex of 134183878 [TSC2] + 134181016 [TBC1D7] (phosphorylation)
* 134183810 [IKBKA] -> 134182088 [MTOR] (phosphorylation)
* 134182088 [MTOR] --- 134185426 [RICTOR]
* 134182088 [MTOR] -> 134185091 [PRKCA] (phosphorylation)
* 134185426 [RICTOR] --- 134197192 [MAPKAP1]; 134181168 [PRR5]

## Genes
* 134176539: wingless-type MMTV integration site family, member 7 [K00572]
* 134195773: wingless-type MMTV integration site family, member 11 [K01384]
* 134184432: V-type H+-transporting ATPase subunit H [K02144]
* 134177460: V-type H+-transporting ATPase subunit A [K02145; EC 7.1.2.2]
* 134193749: V-type H+-transporting ATPase subunit B [K02147]
* 134181262: V-type H+-transporting ATPase subunit C [K02148]
* 134180429: V-type H+-transporting ATPase subunit D [K02149]
* 134196657: V-type H+-transporting ATPase subunit E [K02150]
* 134194823: V-type H+-transporting ATPase subunit F [K02151]
* 134190600: V-type H+-transporting ATPase subunit G [K02152]
* 134194382: frizzled 2 [K02235]
* 134182087: segment polarity protein dishevelled [K02353]
* 134185091: classical protein kinase C alpha type [K02677; EC 2.7.11.13]
* 134191723: small subunit ribosomal protein S6e [K02991]
* 134188887: low density lipoprotein receptor-related protein 5/6 [K03068]
* 134177823: glycogen synthase kinase 3 beta [K03083; EC 2.7.11.26]
* 134179452: son of sevenless [K03099]
* 134195146: translation initiation factor 4B [K03258]
* 134195544: B-Raf proto-oncogene serine/threonine-protein kinase [K04365; EC 2.7.11.1]
* 134192601: mitogen-activated protein kinase kinase 1 [K04368; EC 2.7.12.2]
* 134194816: ragulator complex protein LAMTOR3 [K04370]
* 134197020: mitogen-activated protein kinase 1-like [K04371; EC 2.7.11.24]
* 134186711: ribosomal protein S6 kinase alpha-1/2/3/6 [K04373; EC 2.7.11.1]
* 134198116: RAC serine/threonine-protein kinase-like isoform X1 [K04456; EC 2.7.11.1]
* 134198121: RAC-alpha serine/threonine-protein kinase-like [K04456; EC 2.7.11.1]
* 134198640: RAC serine/threonine-protein kinase-like [K04456; EC 2.7.11.1]
* 134183810: inhibitor of nuclear factor kappa-B kinase subunit alpha [K04467; EC 2.7.11.10]
* 134179844: ribosomal protein S6 kinase beta [K04688; EC 2.7.11.1]
* 134184174: 3-phosphoinositide dependent protein kinase-1 [K06276; EC 2.7.11.1]
* 134185607: 5'-AMP-activated protein kinase, catalytic alpha subunit [K07198; EC 2.7.11.31]
* 134182088: serine/threonine-protein kinase mTOR [K07203; EC 2.7.11.1]
* 134191308: eukaryotic translation initiation factor 4E binding protein 1 [K07205]
* 134183878: tuberous sclerosis 2 [K07207]
* 134194851: Ras homolog enriched in brain [K07208]
* 134185539: serine/threonine-protein kinase 11 [K07298; EC 2.7.11.1]
* 134184279: target of rapamycin complex subunit LST8 [K08266]
* 134185426: rapamycin-insensitive companion of mTOR [K08267]
* 134178579: serine/threonine-protein kinase ULK2 [K08269; EC 2.7.11.1]
* 134178139: STE20-related kinase adapter protein alpha [K08271]
* 134196252: calcium binding protein 39 [K08272]
* 134187472: CAP-Gly domain-containing linker protein 1 [K10421]
* 134184272: telomere length regulation protein [K11137]
* 134197784: protein transport protein SEC13 [K14004]
* 134180305: nucleoporin SEH1 [K14299]
* 134195605: phosphatidate phosphatase LPIN [K15728; EC 3.1.3.4]
* 134196260: Ras-related GTP-binding protein A/B [K16185]
* 134197001: Ras-related GTP-binding protein C/D [K16186]
* 134181016: TBC1 domain family member 7 [K20396]
* 134190116: ragulator complex protein LAMTOR1 [K20397]
* 134183917: ragulator complex protein LAMTOR2 [K20398]
* 134196484: ragulator complex protein LAMTOR4 [K20399]
* 134181381: folliculin-interacting protein 2 [K20401]
* 134183129: DEP domain-containing mTOR-interacting protein [K20402]
* 134190696: TELO2-interacting protein 1 [K20403]
* 134180107: SEA/GATOR complex protein SEA1/DEPDC5 [K20404]
* 134184870: nitrogen permease regulator 3 [K20406]
* 134193246: SEA/GATOR complex protein SEA4/MIOS [K20407]
* 134190752: SEA/GATOR complex protein SEA2/WDR24 [K20408]
* 134186431: SEA/GATOR complex protein SEA3/WDR59 [K20409]
* 134197192: target of rapamycin complex 2 subunit MAPKAP1/AVO1 [K20410]
* 134181168: proline-rich protein 5 [K20411]

The pathway described above: mTOR signaling pathway - Corticium candelabrum
KEGG pathway cclm04150
Class: Environmental Information Processing > Signal transduction

The mammalian (mechanistic) target of rapamycin (mTOR) is a highly conserved serine/threonine protein kinase, which exists in two complexes termed mTOR complex 1 (mTORC1) and 2 (mTORC2). mTORC1 contains mTOR, Raptor, PRAS40, Deptor, mLST8, Tel2 and Tti1. mTORC1 is activated by the presence of growth factors, amino acids, energy status, stress and oxygen levels to regulate several biological processes, including lipid metabolism, autophagy, protein synthesis and ribosome biogenesis. On the other hand, mTORC2, which consists of mTOR, mSin1, Rictor, Protor, Deptor, mLST8, Tel2 and Tti1, responds to growth factors and controls cytoskeletal organization, metabolism and survival.
